KBase model GCF_001705175.1: Alanine, aspartate and glutamate metabolism
Organism: Flavobacterium anhuiense
14 reactions and 24 genes.
The model file names no subsystems; reactions are grouped by the subsystem or pathway that their identifiers have in BiGG, VMH, KEGG or MetaCyc, so a group may be only a fragment of its pathway.

- 2 H2O + NAD + 1-Pyrroline-5-carboxylate <-> NADH + L-Glutamate + H+ in the cytosol. (S)-1-pyrroline-5-carboxylate:NAD+ oxidoreductase (EC 1.5.1.12), encoded by pruA [BB050_RS04195]. KEGG R00707.
- L-Glutamine + D-fructose-6-phosphate <-> L-Glutamate + D-Glucosamine phosphate in the cytosol. L-glutamine:D-fructose-6-phosphate isomerase (deaminating) (EC 2.6.1.16), encoded by glmS [BB050_RS08645]. KEGG R00768.
- H2O + NAD + L-Glutamate <-> NADH + NH3 + 2-Oxoglutarate + H+ in the cytosol. L-Glutamate:NAD+ oxidoreductase (deaminating) (EC 1.4.1.2, 1.4.1.3, 1.4.1.4), encoded by BB050_RS15570. KEGG R00243.
- H2O + NADP + L-Glutamate <-> NADPH + NH3 + 2-Oxoglutarate + H+ in the cytosol. L-Glutamate:NADP+ oxidoreductase (deaminating) (EC 1.4.1.3, 1.4.1.4), encoded by gdhA [BB050_RS09130]. KEGG R00248.
- 2-Oxoglutarate + L-Aspartate <-> L-Glutamate + Oxaloacetate in the cytosol. L-Aspartate:2-oxoglutarate aminotransferase (EC 2.6.1.1), encoded by BB050_RS09910 and BB050_RS04215 and pdxR [BB050_RS13485] and BB050_RS01775 and BB050_RS12370. KEGG R00355.
- ATP + NH3 + L-Glutamate -> ADP + Phosphate + L-Glutamine + H+ in the cytosol. L-Glutamate:ammonia ligase (ADP-forming) (EC 6.3.1.2), encoded by BB050_RS01420 or BB050_RS01425. KEGG R00253.
- H2O + ATP + L-Aspartate + L-Glutamine -> PPi + AMP + L-Glutamate + 2 H+ + L-Asparagine in the cytosol. L-aspartate:L-glutamine amido-ligase (AMP-forming) (EC 6.3.5.4), encoded by asnB [BB050_RS01875] and asnB [BB050_RS01880]. KEGG R00578.
- NADP + 2 L-Glutamate <-> NADPH + 2-Oxoglutarate + L-Glutamine + H+ in the cytosol. L-Glutamate:NADP+ oxidoreductase (transaminating) (EC 1.4.1.13), encoded by BB050_RS07730 and gltB [BB050_RS02355] and BB050_RS02360. KEGG R00114.
- H2O + L-Asparagine -> NH3 + L-Aspartate in the cytosol. L-Asparagine amidohydrolase (EC 3.5.1.1, 3.5.1.38), encoded by BB050_RS19865 and BB050_RS03595. KEGG R00485.
- H2O + O2 + L-Aspartate -> NH3 + H2O2 + Oxaloacetate in the cytosol. L-Aspartic acid:oxygen oxidoreductase (deaminating) (EC 1.4.3.16, 1.4.3.2), encoded by nadB [BB050_RS17660]. KEGG R00357.
- ATP + L-Aspartate + Citrulline <-> PPi + AMP + 2 H+ + L-Argininosuccinate in the cytosol. L-Citrulline:L-aspartate ligase (AMP-forming) (EC 6.3.4.5), encoded by BB050_RS21045. KEGG R01954.
- L-Argininosuccinate <-> L-Arginine + Fumarate in the cytosol. 2-(Nomega-L-arginino)succinate arginine-lyase (fumarate-forming) (EC 4.3.2.1), encoded by argH [BB050_RS21000]. KEGG R01086.
- L-Aspartate <-> NH3 + Fumarate in the cytosol. L-Aspartate ammonia-lyase (EC 3.5.1.38, 4.3.1.1), encoded by aspA [BB050_RS20910] and BB050_RS03600. KEGG R00490.
- H2O + NAD + L-Alanine <-> NADH + NH3 + Pyruvate + H+ in the cytosol. L-Alanine:NAD+ oxidoreductase (deaminating) (EC 1.4.1.1), encoded by BB050_RS18875 and ald [BB050_RS12305]. KEGG R00396.

Genes: nadB, asnB, argH, glmS, pruA, BB050_RS15570, BB050_RS01420, BB050_RS01425, gdhA, BB050_RS18875, ald, BB050_RS09910, BB050_RS04215, pdxR, BB050_RS01775, BB050_RS12370, BB050_RS21045, BB050_RS07730, gltB, BB050_RS02360, BB050_RS19865, BB050_RS03595, aspA, BB050_RS03600